L-threonine degradation via oxydo-reductase pathway in Caloranaerobacter azorensis DSM 13643

Class: Amino-acid degradation. Proteins placed by automatic annotation (unreviewed entries).

Sub-pathway: glycine from L-threonine
Step 1 of 2: L-threonine 3-dehydrogenase (EC 1.1.1.103). Genes: tdh (SAMN02745135_01332, A0A1M5UAH5)
  L-threonine + NAD(+) = (2S)-2-amino-3-oxobutanoate + NADH + H(+) [RHEA:13161]
